Organism: Lathyrus sativus

Inferred computationally, by protein orthology, from the curated rice pathway; names of forms and residue numbers follow that pathway's proteins.

Steps, following the curated links (steps without a link are placed after those that make their inputs):

Reaction 1: glutamate 5-kinase
Equation: L-Glu + ATP => L-glutamate-5-phosphate + ADP
Location: cytosol
Enzyme or catalyst: Homologues of Glutamate 5-kinase/Glutamate-5-semialdehyde dehydrogenase (LOC_OS05G38150), glutamate 5-kinase activity (EC 2.7.2.11)
Where:
  L-Glu = L-glutamate(1-)
  L-glutamate-5-phosphate = L-gamma-glutamyl phosphate
  Homologues of Glutamate 5-kinase/Glutamate-5-semialdehyde dehydrogenase (LOC_OS05G38150) = any of gene-LATHSAT_LOCUS10627, gene-LATHSAT_LOCUS27262
Follows, from another pathway: Glutaminase
Next: step 2

Reaction 2: glutamate-5-semialdehyde dehydrogenase
Equation: L-glutamate-5-phosphate + NADPH + H+ => L-Glu5S + Pi + NADP+
Location: cytosol
Enzyme or catalyst: Homologues of Glutamate 5-kinase/Glutamate-5-semialdehyde dehydrogenase (LOC_OS05G38150), glutamate-5-semialdehyde dehydrogenase (NADP+) activity (EC 1.2.1.41)
Where:
  L-Glu5S = L-glutamic 5-semialdehyde zwitterion
Leads on, in another pathway, to: ornithine aminotransferase; ornithine aminotransferase (L-glutamate-5-semialdehyde to L-ornithine)

Reaction 3: pyrroline-5-carboxylate reductase
Equation: 1PYR-5COOH + NAD(P)H + H+ => L-Pro + NAD(P)+
Location: cytosol
Enzyme or catalyst: gene-LATHSAT_LOCUS11886, pyrroline-5-carboxylate reductase activity (EC 1.5.1.2)
Where:
  1PYR-5COOH = (S)-1-pyrroline-5-carboxylate
  NAD(P)H = any of NADH, NADPH
  L-Pro = L-proline zwitterion
  NAD(P)+ = any of NAD+, NADP+

Genes (3): gene-LATHSAT_LOCUS10627, gene-LATHSAT_LOCUS11886, gene-LATHSAT_LOCUS27262

Pathway: Proline biosynthesis I
Plant Reactome R-LST-1119631; GO: L-proline biosynthetic process (GO:0055129)

Parent pathway: Amino acid biosynthesis